Organism: Ascobolus immersus RN42. Proteins placed by automatic annotation (unreviewed entries).

Other members. Genes: BJ508DRAFT_334700 (A0A3N4HIL4), BJ508DRAFT_368584 (A0A3N4IQ53), BJ508DRAFT_205994 (A0A3N4ISQ6)

Pathway: cellulose degradation (glycan metabolism) in Ascobolus immersus RN42.
